Murein Biosynthesis in Ruegeria halocynthiae MOLA R1 13b
Subsystem of EMBL GEMs Ruegeria halocynthiae MOLA R1 13b, a genome-scale metabolic model of Ruegeria halocynthiae MOLA R1 13b. It holds 11 reactions and 8 genes.
The model file names no subsystems; reactions are grouped by the subsystem or pathway that their identifiers have in BiGG, VMH, KEGG or MetaCyc, so a group may be only a fragment of its pathway.

reaction | equation | compartment | EC | gene rule | PMID
Murein D,D-carboxypeptidase (murein5p3p) (periplasm) | H2O + Two linked disacharide pentapeptide and tripeptide murein units (uncrosslinked, middle of chain) => D-Alanine + Two linked disacharide tetrapeptide and tripeptide murein units (uncrosslinked, middle of chain) | periplasm | 3.4.16.4 | WP_037307788.1 or WP_037317055.1 or WP_051927660.1 | -
Murein polymerizing transglycosylase | 2 Undecaprenyl-diphospho-N-acetylmuramoyl-(N-acetylglucosamine)-L-ala-D-glu-meso-2,6-diaminopimeloyl-D-ala-D-ala [cytosol] => 2 H+ [cytosol] + 2 Undecaprenyl diphosphate [cytosol] + Two linked disacharide pentapeptide murein units (uncrosslinked, middle of chain) [periplasm] | several | - | WP_037308040.1 or WP_037309793.1 or WP_037312947.1 | -
Murein crosslinking transpeptidase 1A:(A2pm->D-ala) (periplasm) | Two linked disacharide pentapeptide murein units (uncrosslinked, middle of chain) => D-Alanine + Two disacharide linked murein units, pentapeptide crosslinked tetrapeptide (A2pm->D-ala) (middle of chain) | periplasm | - | WP_037316990.1 | -
Murein D,D-carboxypeptidase (murein5px4p) (periplasm) | H2O + Two disacharide linked murein units, pentapeptide crosslinked tetrapeptide (A2pm->D-ala) (middle of chain) => D-Alanine + Two disacharide linked murein units, tetrapeptide corsslinked tetrapeptide (A2pm->D-ala) (middle of chain) | periplasm | 3.4.16.4 | WP_037307788.1 or WP_037317055.1 or WP_051927660.1 | -
Murein crosslinking transpeptidase 1B:(A2pm->A2pm) (periplasm) | Two linked disacharide pentapeptide murein units (uncrosslinked, middle of chain) => D-Alanyl-D-alanine + Two disacharide linked murein units, pentapeptide corsslinked tripeptide (A2pm->A2pm) (middle of chain) | periplasm | - | WP_037316990.1 | -
Murein L,D-carboxypeptidase (murein5px3p) (periplasm) | H2O + Two disacharide linked murein units, pentapeptide corsslinked tripeptide (A2pm->A2pm) (middle of chain) => D-Alanyl-D-alanine + Two disacharide linked murein units, tripeptide crosslinked tripeptide (A2pm->A2pm) (middle of chain) | periplasm | 3.4.17.13 | - | -
Murein D,D-carboxypeptidase (murein5p5p) (periplasm) | H2O + Two linked disacharide pentapeptide murein units (uncrosslinked, middle of chain) => D-Alanine + Two linked disacharide pentapeptide and tetrapeptide murein units (uncrosslinked, middle of chain) | periplasm | 3.4.16.4 | WP_037307788.1 or WP_037317055.1 or WP_051927660.1 | -
Murein D,D-carboxypeptidase (murein5p4p) (periplasm) | H2O + Two linked disacharide pentapeptide and tetrapeptide murein units (uncrosslinked, middle of chain) => D-Alanine + Two linked disacharide tetrapeptide murein units (uncrosslinked, middle of chain) | periplasm | 3.4.16.4 | WP_037307788.1 or WP_037317055.1 or WP_051927660.1 | -
Murein polymerizing transglycosylase 2 (three linked units) | Undecaprenyl-diphospho-N-acetylmuramoyl-(N-acetylglucosamine)-L-ala-D-glu-meso-2,6-diaminopimeloyl-D-ala-D-ala [cytosol] + Two linked disacharide pentapeptide murein units (uncrosslinked, middle of chain) [periplasm] => H+ [cytosol] + Undecaprenyl diphosphate [cytosol] + Three linked disacharide pentapeptide murein units (uncrosslinked, middle of chain) [periplasm] | several | - | WP_037314838.1 | -
Murein crosslinking transpeptidase 1A:(A2pm->D-ala) (periplasm) | Three linked disacharide pentapeptide murein units (uncrosslinked, middle of chain) => 2 D-Alanine + Three disacharide linked murein units (pentapeptide crosslinked tetrapeptide (A2pm->D-ala) tetrapeptide corsslinked tetrapeptide (A2pm->D-ala)) (middle of chain) | periplasm | - | WP_037316990.1 | -
Murein D,D-carboxypeptidase (murein5px4px4p) (periplasm) | H2O + Three disacharide linked murein units (pentapeptide crosslinked tetrapeptide (A2pm->D-ala) tetrapeptide corsslinked tetrapeptide (A2pm->D-ala)) (middle of chain) => D-Alanine + Three disacharide linked murein units (tetrapeptide crosslinked tetrapeptide (A2pm->D-ala) & tetrapeptide corsslinked tetrapeptide (A2pm->D-ala)) (middle of chain) | periplasm | 3.4.16.4 | WP_037307788.1 or WP_037317055.1 or WP_051927660.1 | -

Genes: WP_037316990.1, WP_037307788.1, WP_037317055.1, WP_051927660.1, WP_037308040.1, WP_037309793.1, WP_037312947.1, WP_037314838.1